Photosynthesis - Chenopodium quinoa (quinoa)
KEGG pathway cqi00195
Organism: Chenopodium quinoa (quinoa) (Eukaryotes > Plants > Eudicots > Goosefoot family)
Derived from the reference map by orthology, which does not show that the pathway is active here.
Only part of this genome's gene assignments is listed here.
Class: Metabolism > Energy metabolism

[Reactions]
Plastoquinol + Oxidized plastocyanin => Plastoquinone + Reduced plastocyanin. Plastoquinol + 2 Oxidized plastocyanin + 2 H+ <=> Plastoquinone + 2 Reduced plastocyanin + 4 H+ (R03817, EC 7.1.1.6). Catalysed by cytochrome b6-f complex iron-sulfur subunit: 110711840.
Plastoquinone + H2O => Plastoquinol + Oxygen. 2 H2O + 2 Plastoquinone + 4 hn <=> Oxygen + 2 Plastoquinol (R09503, EC 1.10.3.9). Catalysed by photosystem II P680 reaction center D1 protein: psbA (32959011); photosystem II P680 reaction center D2 protein: psbD (32959020).
Reduced plastocyanin + Oxidized ferredoxin => Oxidized plastocyanin + Reduced ferredoxin. Reduced plastocyanin + Oxidized ferredoxin + hn <=> Oxidized plastocyanin + Reduced ferredoxin (R09542, EC 1.97.1.12). Catalysed by photosystem I P700 chlorophyll a apoprotein A1: psaA (32958941); photosystem I P700 chlorophyll a apoprotein A2: psaB (32958940); photosystem I iron-sulfur center: psaC (32958995).

[Other genes on the map]
atpI (32958929): F-type H+-transporting ATPase subunit a [K02108]
atp8 (39331929): ATP synthase subunit 8 [K02109]
atpH (32958928): F-type H+-transporting ATPase subunit c [K02110]
atpA (32959015): F-type H+/Na+-transporting ATPase subunit alpha [K02111; EC 7.1.2.2, 7.2.2.1]
atpB (32958949): F-type H+/Na+-transporting ATPase subunit beta [K02112; EC 7.1.2.2, 7.2.2.1]
110711486: ATP synthase delta chain, chloroplastic-like [K02113]
110731711: uncharacterized protein LOC110731711 [K02113]
atpE (32958950): F-type H+-transporting ATPase subunit epsilon [K02114]
110723845: ATP synthase gamma chain 2, chloroplastic-like [K02115]
petA (32958956): apocytochrome f [K02634]
petB (32958972): cytochrome b6 [K02635]
petD (32958973): cytochrome b6-f complex subunit 4 [K02637]
petG (32958962): cytochrome b6-f complex subunit 5 [K02640]
psaI (32958953): photosystem I subunit VIII [K02696]
psaJ (32959029): photosystem I subunit IX [K02697]
psbB (32958968): photosystem II CP47 chlorophyll apoprotein [K02704]
psbC (32958937): photosystem II CP43 chlorophyll apoprotein [K02705]
psbE (32958960): photosystem II cytochrome b559 subunit alpha [K02707]
psbF (32958959): photosystem II cytochrome b559 subunit beta [K02708]
psbH (32958971): photosystem II PsbH protein [K02709]
psbI (32958925): photosystem II PsbI protein [K02710]
psbJ (32958957): photosystem II PsbJ protein [K02711]
psbK (32959013): photosystem II PsbK protein [K02712]
psbL (32958958): photosystem II PsbL protein [K02713]
psbM (32958935): photosystem II PsbM protein [K02714]
psbT (32958969): photosystem II PsbT protein [K02718]
psbZ (32959021): photosystem II PsbZ protein [K02724]
petN (32959016): cytochrome b6-f complex subunit 8 [K03689]
110724560: cytochrome c6 [K08906]

[Modules complete in this genome]
F-type ATPase, prokaryotes and chloroplasts (M00157)
Photosystem II (M00161)
